Protein homeostasis > ubiquitin-proteasome system > membrane-associated protein degradation > ER-associated protein degradation (ERAD) > substrate processing > deglycosylating peptide:N-glycanase (PNG1)
Daucus carota, MapMan bin assignment (PLAZA 5.0)

Identifier: 19.2.4.2.3.4
Parent bin: Protein homeostasis > ubiquitin-proteasome system > membrane-associated protein degradation > ER-associated protein degradation (ERAD) > substrate processing

Genes assigned to this bin (1):
- DCAR_029737
